Organism: Proteus vulgaris. Proteins placed by automatic annotation (unreviewed entries).

Member: aconitate hydratase (EC 4.2.1.3); 2-methylisocitrate dehydratase (EC 4.2.1.99). Genes: acnB (GTH24_13895, A0A6G6SJL5)
  citrate = D-threo-isocitrate [RHEA:10336]
  (2S,3R)-3-hydroxybutane-1,2,3-tricarboxylate = 2-methyl-cis-aconitate + H2O [RHEA:17941]

Pathway: propanoate degradation (organic acid metabolism) in Proteus vulgaris.
